MapMan bin: RNA biosynthesis > RNA polymerase II-dependent transcription > transcription co-activation > SAGA complex > HAT histone acetyltransferase module > component ADA2
Species: Sequoiadendron giganteum
Database: MapMan bin assignment (PLAZA 5.0)
Identifier: 15.3.4.3.1.2
Parent bin: RNA biosynthesis > RNA polymerase II-dependent transcription > transcription co-activation > SAGA complex > HAT histone acetyltransferase module

Genes assigned to this bin (2):
- SEGI_30567
- SEGI_15743
